Organism: Citrus sinensis. PlantSEED functional roles with their genes and reactions; genes were assigned by protein similarity to curated Arabidopsis enzymes.

Hexokinase (EC 2.7.1.1)
  genes: orange1.1g010456m, orange1.1g010895m, orange1.1g011505m
  ATP + beta-D-Glucose <=> ADP + H+ + beta-D-Glucose 6-phosphate
  ATP + MANNOSE <=> ADP + H+ + D-mannose-6-phosphate
  ATP + alpha-D-Galactose <=> ADP + H+ + D-Galactose 1-phosphate
  ATP + alpha-D-Glucose <=> ADP + H+ + alpha-D-Glucose 6-phosphate
  ATP + beta-D-Fructose <=> ADP + H+ + beta-D-Fructose 6-phosphate
Alpha,alpha-trehalose-phosphate synthase [UDP-forming] (EC 2.4.1.15)
  genes: orange1.1g003042m, orange1.1g002958m, orange1.1g003025m, orange1.1g044635m, orange1.1g002979m, orange1.1g045882m, orange1.1g002285m, orange1.1g002314m
  UDP-glucose + alpha-D-Glucose 6-phosphate <=> UDP + H+ + Trehalose 6-phosphate
Trehalose-6-phosphate phosphatase (EC 3.1.3.12)
  genes: orange1.1g003042m, orange1.1g002958m, orange1.1g003025m, orange1.1g044635m, orange1.1g002979m, orange1.1g045882m, orange1.1g020273m, orange1.1g036329m, orange1.1g016635m, orange1.1g015439m, orange1.1g017025m, orange1.1g040896m, orange1.1g018797m
  H2O + Trehalose 6-phosphate <=> Phosphate + TRHL
Trehalase (EC 3.2.1.28)
  genes: orange1.1g041103m, orange1.1g047407m, orange1.1g037772m
  H2O + TRHL <=> 2 beta-D-Glucose

PlantSEED subsystem: Trehalose  metabolism.
Class: Carbohydrates
MetaCyc pathways covered: trehalose degradation II (cytosolic); trehalose biosynthesis I